L-valine degradation in Pseudomonas segetis

Class: Amino-acid degradation. Proteins placed by automatic annotation (unreviewed entries).

Member: 3-hydroxyisobutyrate dehydrogenase (EC 1.1.1.31). Genes: SAMN05216255_0263 (A0A238ZAX5)
  3-hydroxy-2-methylpropanoate + NAD(+) = 2-methyl-3-oxopropanoate + NADH + H(+) [RHEA:17681]
